Nuclear Events (kinase and transcription factor activation)

Organism: Rattus norvegicus
Source: Reactome R-RNO-198725

Inferred computationally, by protein orthology, from the curated human pathway; names of forms and residue numbers follow that pathway's proteins.

PMID: 8833451

Part of: Signaling by NTRK1 (TRKA)
Contains the pathways:
- NGF-stimulated transcription
- CREB phosphorylation
- ERK/MAPK targets

Members (sub-pathways included) (27): Atf1, Chd4, Creb1, Dusp3, Dusp4, Dusp6, Dusp7, Egr2, Mapk1, Mapk11, Mapk14, Mapk3, Mapk7, Mapkapk2, Nab2, Ppp2ca, Ppp2cb, Ppp2r1a, Ppp2r1b, Ppp2r5d, Rps6ka1, Rps6ka2, Rps6ka3, Rps6ka5, Sgk1, Srf, Vrk3